MapMan bin: Cytoskeleton organisation > nuclear dynamics > nuclear shape determination > lamin-like protein (CRWN)
Species: Panicum hallii
Database: MapMan bin assignment (PLAZA 5.0)
Identifier: 20.4.3.1
Parent bin: Cytoskeleton organisation > nuclear dynamics > nuclear shape determination

Genes assigned to this bin (2):
- Pahal.1G367700
- Pahal.5G145200
